Organism: Corynebacterium matruchotii ATCC 14266. Proteins placed by automatic annotation (unreviewed entries).

Member: glycine hydroxymethyltransferase (EC 2.1.2.1). Genes: glyA (HMPREF0299_5533, E0DIM1)
  (6R)-5,10-methylene-5,6,7,8-tetrahydrofolate + glycine + H2O = (6S)-5,6,7,8-tetrahydrofolate + L-serine [RHEA:15481]
Member: methylenetetrahydrofolate reductase (NADH) (EC 1.5.1.54); methylenetetrahydrofolate reductase [NAD(P)H] (EC 1.5.1.20). Genes: metF (HMPREF0299_6836, E0DG42)
  (6S)-5-methyl-5,6,7,8-tetrahydrofolate + NAD(+) = (6R)-5,10-methylene-5,6,7,8-tetrahydrofolate + NADH + H(+) [RHEA:19821]
Member: formate--tetrahydrofolate ligase (EC 6.3.4.3). Genes: fhs (HMPREF0299_6405, E0DEW9)
  (6S)-5,6,7,8-tetrahydrofolate + formate + ATP = (6R)-10-formyltetrahydrofolate + ADP + phosphate [RHEA:20221]
Member: methenyltetrahydrofolate cyclohydrolase (EC 3.5.4.9); methylenetetrahydrofolate dehydrogenase (NADP(+)) (EC 1.5.1.5). Genes: folD (HMPREF0299_6140, E0DCU0)
  (6R)-5,10-methenyltetrahydrofolate + H2O = (6R)-10-formyltetrahydrofolate + H(+) [RHEA:23700]
  (6R)-5,10-methylene-5,6,7,8-tetrahydrofolate + NADP(+) = (6R)-5,10-methenyltetrahydrofolate + NADPH [RHEA:22812]

Pathway: tetrahydrofolate interconversion (one-carbon metabolism) in Corynebacterium matruchotii ATCC 14266.
